Pyridoxal 5'-phosphate salvage in Bordetella genomosp. 4

Class: Cofactor metabolism. Proteins placed by automatic annotation (unreviewed entries).

Sub-pathway: pyridoxal 5'-phosphate from pyridoxine 5'-phosphate
Step 1 of 1: pyridoxal 5'-phosphate synthase (EC 1.4.3.5). Genes: pdxH (CAL20_04935, A0A261UBU1)
  pyridoxine 5'-phosphate + O2 = pyridoxal 5'-phosphate + H2O2 [RHEA:15149]
  pyridoxamine 5'-phosphate + O2 + H2O = pyridoxal 5'-phosphate + H2O2 + NH4(+) [RHEA:15817]
